Organism: Candidatus Sulfurimonas marisnigri. Proteins placed by automatic annotation (unreviewed entries).

Other members. Genes: HUE87_09475 (A0A7S7LZ34)

Pathway: phosphatidylglycerol biosynthesis (phospholipid metabolism) in Candidatus Sulfurimonas marisnigri.
